Organism: Carnobacterium maltaromaticum LMA28. Proteins placed by automatic annotation (unreviewed entries).

Sub-pathway: FMN from riboflavin (ATP route)
Step 1 of 1: riboflavin kinase (EC 2.7.1.26); FAD synthase (EC 2.7.7.2). Genes: ribF (BN424_1906, K8E4D1)
  riboflavin + ATP = FMN + ADP + H(+) [RHEA:14357]
  FMN + ATP + H(+) = FAD + diphosphate [RHEA:17237]

Pathway: FMN biosynthesis (cofactor biosynthesis) in Carnobacterium maltaromaticum LMA28.
